S-adenosyl-L-methionine biosynthesis in Euroglyphus maynei

Class: Amino-acid biosynthesis. Proteins placed by automatic annotation (unreviewed entries).

Sub-pathway: S-adenosyl-L-methionine from L-methionine
Step 1 of 1: methionine adenosyltransferase (EC 2.5.1.6). Genes: BLA29_008045 (A0A1Y3AYN6)
  L-methionine + ATP + H2O = S-adenosyl-L-methionine + phosphate + diphosphate [RHEA:21080]

Not placed at a step:
Other members. Genes: BLA29_013952 (A0A1Y3BC05)
